Pathway: Protein export - Fibrella sp. ES10-3-2-2
KEGG pathway fib03060
Organism: Fibrella sp. ES10-3-2-2 (Prokaryotes > Bacteria > Bacteroidota > Fibrella)
Genes are placed on KEGG's reference pathway by orthology. The organism may not use every step.
Class: Genetic Information Processing > Folding, sorting and degradation

## Genes
A6C57_11480: preprotein translocase subunit SecY [K03076]
A6C57_03725: preprotein translocase [K03073]
A6C57_13285: preprotein translocase subunit SecG [K03075]
A6C57_14675: protein translocase subunit SecDF [K12257]
A6C57_17225: preprotein translocase subunit YajC [K03210]
A6C57_23190: membrane protein insertase YidC [K03217]
secA (A6C57_09490): preprotein translocase subunit SecA [K03070; EC 7.4.2.8]
A6C57_03055: signal recognition particle protein [K03106; EC 3.6.5.4]
A6C57_06455: signal recognition particle-docking protein FtsY [K03110]
A6C57_13105: preprotein translocase [K03116]
A6C57_04405: preprotein translocase subunit TatC [K03118]
A6C57_23610: S26 family signal peptidase [K03100; EC 3.4.21.89]
A6C57_15630: signal peptidase [K03101; EC 3.4.23.36]
